Reactions with no subsystem in Muribaculaceae bacterium sp4 (metagenomic species pangenome msp_1546) (part 2 of 3)
Subsystem of Gut microbiome atlas model msp_1546, a genome-scale metabolic model of Muribaculaceae bacterium sp4 (metagenomic species pangenome msp_1546). It holds 495 reactions.

157. b-ketoacyl synthetase (Iso-C15:0), EC 2.3.1.41
   8 NADPH + 12 H+ + 4 Malonyl-acyl-carrierprotein- + Iso-C7:0 ACP ⇌ 4 H2O + 8 NADP + 4 CO2 + 4 ACP + iso-C15:0 ACP  (cytosol)

158. b-ketoacyl synthetase (C15:0), EC 2.3.1.41
   10 NADPH + 15 H+ + 5 Malonyl-acyl-carrierprotein- + Fatty Acid (n-C5:0 ACP) ⇌ 5 H2O + 10 NADP + 5 CO2 + 5 ACP + pentadecanoyl-ACP (n-C15:0ACP)  (cytosol)

159. b-ketoacyl synthetase (Iso-C16:0), EC 2.3.1.41
   10 NADPH + 15 H+ + 5 Malonyl-acyl-carrierprotein- + Iso-C6:0 ACP ⇌ 5 H2O + 10 NADP + 5 CO2 + 5 ACP + Iso-C16:0 ACP  (cytosol)

160. b-ketoacyl synthetase (Iso-C17:0), EC 2.3.1.41
   10 NADPH + 15 H+ + 5 Malonyl-acyl-carrierprotein- + Iso-C7:0 ACP ⇌ 5 H2O + 10 NADP + 5 CO2 + 5 ACP + Iso-C17:0 ACP  (cytosol)

161. b-ketoacyl synthetase (C17:0), EC 2.3.1.41
   12 NADPH + 18 H+ + 6 Malonyl-acyl-carrierprotein- + Fatty Acid (n-C5:0 ACP) ⇌ 6 H2O + 12 NADP + 6 CO2 + 6 ACP + heptadecanoyl-ACP (n-C17:0ACP)  (cytosol)

162. Lysophospholipase L1 (2-acylglycerophosphotidate, n-C18:1) (periplasm), EC 3.1.1.5
   H2O + 1-octadec-11-enoyl-sn-glycerol 3-phosphate → H+ + Glycerol-3-phosphate + octadecenoate  (cytosol)

163. glycerol-3-phosphate acyltransferase (C14:0), EC 2.3.1.15
   Glycerol-3-phosphate + Myristoyl-ACP → ACP + 1-tetradecanoyl-sn-glycerol 3-phosphate  (cytosol)

164. 1-tetradecanoyl-sn-glycerol 3-phosphate O-acyltransferase (n-C14:0), EC 2.3.1.51
   Myristoyl-ACP + 1-tetradecanoyl-sn-glycerol 3-phosphate → ACP + 1,2-ditetradecanoyl-sn-glycerol 3-phosphate  (cytosol)

165. Phosphatidate phosphatase (n-C14:0), EC 3.1.3.4
   H2O + 1,2-ditetradecanoyl-sn-glycerol 3-phosphate → Phosphate + H+ + 1,2-Diacyl-sn-glycerol ditetradecanoyl  (cytosol)

166. diacylglycerol kinase (n-C14:0), EC 2.7.1.107
   ATP + 1,2-Diacyl-sn-glycerol ditetradecanoyl → ADP + 1,2-ditetradecanoyl-sn-glycerol 3-phosphate  (cytosol)

167. Lysophospholipase L1 (2-acylglycerophosphotidate, n-C14:0) (periplasm), EC 3.1.1.5
   H2O + 1-tetradecanoyl-sn-glycerol 3-phosphate → H+ + Glycerol-3-phosphate + Myristic acid  (cytosol)

168. glycerol-3-phosphate acyltransferase (C16:0), EC 2.3.1.15
   Glycerol-3-phosphate + Palmitoyl-ACP → ACP + 1-hexadecanoyl-sn-glycerol 3-phosphate  (cytosol)

169. 1-hexadecanoyl-sn-glycerol 3-phosphate O-acyltransferase (n-C16:0), EC 2.3.1.51
   Palmitoyl-ACP + 1-hexadecanoyl-sn-glycerol 3-phosphate → ACP + 1,2-dihexadecanoyl-sn-glycerol 3-phosphate  (cytosol)

170. Phosphatidate phosphatase (n-C16:0), EC 3.1.3.4
   H2O + 1,2-dihexadecanoyl-sn-glycerol 3-phosphate → Phosphate + H+ + 1,2-Diacyl-sn-glycerol dihexadecanoyl  (cytosol)

171. diacylglycerol kinase (n-C16:0), EC 2.7.1.107
   ATP + 1,2-Diacyl-sn-glycerol dihexadecanoyl → ADP + 1,2-dihexadecanoyl-sn-glycerol 3-phosphate  (cytosol)

172. Lysophospholipase L1 (2-acylglycerophosphotidate, n-C16:0) (periplasm), EC 3.1.1.5
   H2O + 1-hexadecanoyl-sn-glycerol 3-phosphate → H+ + Glycerol-3-phosphate + Palmitate  (cytosol)

173. glycerol-3-phosphate acyltransferase (C16:1), EC 2.3.1.15
   Glycerol-3-phosphate + Hexadecenoyl-ACP → ACP + 1-hexadec-9-enoyl-sn-glycerol 3-phosphate  (cytosol)

174. 1-hexadec-7-enoyl-sn-glycerol 3-phosphate O-acyltransferase (n-C16:1), EC 2.3.1.51
   Hexadecenoyl-ACP + 1-hexadec-9-enoyl-sn-glycerol 3-phosphate → ACP + 1,2-dihexadec-9-enoyl-sn-glycerol 3-phosphate  (cytosol)

175. Phosphatidate phosphatase (n-C16:1), EC 3.1.3.4
   H2O + 1,2-dihexadec-9-enoyl-sn-glycerol 3-phosphate → Phosphate + H+ + 1,2-Diacyl-sn-glycerol dihexadec-9-enoyl  (cytosol)

176. diacylglycerol kinase (n-C16:1), EC 2.7.1.107
   ATP + 1,2-Diacyl-sn-glycerol dihexadec-9-enoyl → ADP + 1,2-dihexadec-9-enoyl-sn-glycerol 3-phosphate  (cytosol)

177. Lysophospholipase L1 (2-acylglycerophosphotidate, n-C16:1) (periplasm), EC 3.1.1.5
   H2O + 1-hexadec-9-enoyl-sn-glycerol 3-phosphate → H+ + Glycerol-3-phosphate + hexadecenoate  (cytosol)

178. glycerol-3-phosphate acyltransferase (C18:0), EC 2.3.1.15
   Glycerol-3-phosphate + Octadecanoyl-ACP → ACP + 1-octadecanoyl-sn-glycerol 3-phosphate  (cytosol)

179. 1-octadecanoyl-sn-glycerol 3-phosphate O-acyltransferase (n-C18:0), EC 2.3.1.51
   Octadecanoyl-ACP + 1-octadecanoyl-sn-glycerol 3-phosphate → ACP + 1,2-dioctadecanoyl-sn-glycerol 3-phosphate  (cytosol)

180. Lysophospholipase L1 (2-acylglycerophosphotidate, n-C18:0) (periplasm), EC 3.1.1.5
   H2O + 1-octadecanoyl-sn-glycerol 3-phosphate → H+ + Glycerol-3-phosphate + ocdca  (cytosol)

181. palmitoyl-glycerol-3-phosphate O-acyltransferase, EC 2.3.1.15
   Glycerol-3-phosphate + Palmitoyl-CoA → CoA + 1-hexadecanoyl-sn-glycerol 3-phosphate  (cytosol)

182. palmitoyl-1-acylglycerol-3-phosphate O-acyltransferase, EC 2.3.1.51
   Palmitoyl-CoA + 1-hexadecanoyl-sn-glycerol 3-phosphate → CoA + 1,2-dihexadecanoyl-sn-glycerol 3-phosphate  (cytosol)

183. myristoyl-glycerol-3-phosphate O-acyltransferase, EC 2.3.1.15
   Glycerol-3-phosphate + Myristoyl-CoA → CoA + 1-tetradecanoyl-sn-glycerol 3-phosphate  (cytosol)

184. myristoyl-1-acylglycerol-3-phosphate O-acyltransferase, EC 2.3.1.51
   Myristoyl-CoA + 1-tetradecanoyl-sn-glycerol 3-phosphate → CoA + 1,2-ditetradecanoyl-sn-glycerol 3-phosphate  (cytosol)

185. isoheptadecanoyl-glycerol-3-phosphate O-acyltransferase, EC 2.3.1.15
   Glycerol-3-phosphate + fa11coa → CoA + 1-isoheptadecanoyl-sn-glycerol 3-phosphate  (cytosol)

186. isoheptadecanoyl-1-acylglycerol-3-phosphate O-acyltransferase, EC 2.3.1.51
   fa11coa + 1-isoheptadecanoyl-sn-glycerol 3-phosphate → CoA + 1,2-diisoheptadecanoyl-sn-glycerol 3-phosphate  (cytosol)

187. isoheptadecanoyl-phosphatidic acid phosphatase, EC 3.1.3.4
   H2O + 1,2-diisoheptadecanoyl-sn-glycerol 3-phosphate → Phosphate + H+ + 1,2-Diisoheptadecanoyl-sn-glycerol  (cytosol)

188. isoheptadecanoyl-Diacylglycerol kinase, EC 2.7.1.107
   ATP + 1,2-Diisoheptadecanoyl-sn-glycerol → ADP + 1,2-diisoheptadecanoyl-sn-glycerol 3-phosphate  (cytosol)

189. anteisoheptadecanoyl-glycerol-3-phosphate O-acyltransferase, EC 2.3.1.15
   Glycerol-3-phosphate + fa12coa → CoA + 1-anteisoheptadecanoyl-sn-glycerol 3-phosphate  (cytosol)

190. anteisoheptadecanoyl-1-acylglycerol-3-phosphate O-acyltransferase, EC 2.3.1.51
   fa12coa + 1-anteisoheptadecanoyl-sn-glycerol 3-phosphate → CoA + 1,2-dianteisoheptadecanoyl-sn-glycerol 3-phosphate  (cytosol)

191. anteisoheptadecanoyl-phosphatidic acid phosphatase, EC 3.1.3.4
   H2O + 1,2-dianteisoheptadecanoyl-sn-glycerol 3-phosphate → Phosphate + H+ + 1,2-Dianteisoheptadecanoyl-sn-glycerol  (cytosol)

192. anteisoheptadecanoyl-Diacylglycerol kinase, EC 2.7.1.107
   ATP + 1,2-Dianteisoheptadecanoyl-sn-glycerol → ADP + 1,2-dianteisoheptadecanoyl-sn-glycerol 3-phosphate  (cytosol)

193. isotetradecanoyl-glycerol-3-phosphate O-acyltransferase, EC 2.3.1.15
   Glycerol-3-phosphate + fa1coa → CoA + 1-isotetradecanoyl-sn-glycerol 3-phosphate  (cytosol)

194. isotetradecanoyl-1-acylglycerol-3-phosphate O-acyltransferase, EC 2.3.1.51
   fa1coa + 1-isotetradecanoyl-sn-glycerol 3-phosphate → CoA + 1,2-diisotetradecanoyl-sn-glycerol 3-phosphate  (cytosol)

195. isotetradecanoyl-phosphatidic acid phosphatase, EC 3.1.3.4
   H2O + 1,2-diisotetradecanoyl-sn-glycerol 3-phosphate → Phosphate + H+ + 1,2-Diisotetradecanoyl-sn-glycerol  (cytosol)

196. isotetradecanoyl-Diacylglycerol kinase, EC 2.7.1.107
   ATP + 1,2-Diisotetradecanoyl-sn-glycerol → ADP + 1,2-diisotetradecanoyl-sn-glycerol 3-phosphate  (cytosol)

197. isopentadecanoyl-glycerol-3-phosphate O-acyltransferase, EC 2.3.1.15
   Glycerol-3-phosphate + fa3coa → CoA + 1-isopentadecanoyl-sn-glycerol 3-phosphate  (cytosol)

198. isopentadecanoyl-1-acylglycerol-3-phosphate O-acyltransferase, EC 2.3.1.51
   fa3coa + 1-isopentadecanoyl-sn-glycerol 3-phosphate → CoA + 1,2-diisopentadecanoyl-sn-glycerol 3-phosphate  (cytosol)

199. isopentadecanoyl-phosphatidic acid phosphatase, EC 3.1.3.4
   H2O + 1,2-diisopentadecanoyl-sn-glycerol 3-phosphate → Phosphate + H+ + 1,2-Diisopentadecanoyl-sn-glycerol  (cytosol)

200. isopentadecanoyl-Diacylglycerol kinase, EC 2.7.1.107
   ATP + 1,2-Diisopentadecanoyl-sn-glycerol → ADP + 1,2-diisopentadecanoyl-sn-glycerol 3-phosphate  (cytosol)

201. anteisopentadecanoyl-glycerol-3-phosphate O-acyltransferase, EC 2.3.1.15
   Glycerol-3-phosphate + fa4coa → CoA + 1-anteisopentadecanoyl-sn-glycerol 3-phosphate  (cytosol)

202. anteisopentadecanoyl-1-acylglycerol-3-phosphate O-acyltransferase, EC 2.3.1.51
   fa4coa + 1-anteisopentadecanoyl-sn-glycerol 3-phosphate → CoA + 1,2-dianteisopentadecanoyl-sn-glycerol 3-phosphate  (cytosol)

203. anteisopentadecanoyl-phosphatidic acid phosphatase, EC 3.1.3.4
   H2O + 1,2-dianteisopentadecanoyl-sn-glycerol 3-phosphate → Phosphate + H+ + 1,2-Dianteisopentadecanoyl-sn-glycerol  (cytosol)

204. anteisopentadecanoyl-Diacylglycerol kinase, EC 2.7.1.107
   ATP + 1,2-Dianteisopentadecanoyl-sn-glycerol → ADP + 1,2-dianteisopentadecanoyl-sn-glycerol 3-phosphate  (cytosol)

205. isohexadecanoyl-glycerol-3-phosphate O-acyltransferase, EC 2.3.1.15
   Glycerol-3-phosphate + fa6coa → CoA + 1-isohexadecanoyl-sn-glycerol 3-phosphate  (cytosol)

206. isohexadecanoyl-1-acylglycerol-3-phosphate O-acyltransferase, EC 2.3.1.51
   fa6coa + 1-isohexadecanoyl-sn-glycerol 3-phosphate → CoA + 1,2-diisohexadecanoyl-sn-glycerol 3-phosphate  (cytosol)

207. isohexadecanoyl-phosphatidic acid phosphatase, EC 3.1.3.4
   H2O + 1,2-diisohexadecanoyl-sn-glycerol 3-phosphate → Phosphate + H+ + 1,2-Diisohexadecanoyl-sn-glycerol  (cytosol)

208. isohexadecanoyl-Diacylglycerol kinase, EC 2.7.1.107
   ATP + 1,2-Diisohexadecanoyl-sn-glycerol → ADP + 1,2-diisohexadecanoyl-sn-glycerol 3-phosphate  (cytosol)

209. Lysophospholipase L1 (2-acylglycerophosphotidate, n-C14:1) (periplasm), EC 3.1.1.5
   H2O + 1-tetradec-7-enoyl-sn-glycerol 3-phosphate → H+ + Glycerol-3-phosphate + tetradecenoate  (cytosol)

210. fatty-acid-CoA ligase (tetradecenoate transport via vectoral Co-A coupling), EC 6.2.1.3
   ATP + CoA + H+ + tetradecenoate → PPi + AMP + Tetradecenoyl-CoA  (cytosol)

211. Phosphatidate phosphatase (n-C18:1), EC 3.1.3.4
   H2O + 1,2-dioctadec-11-enoyl-sn-glycerol 3-phosphate → Phosphate + H+ + 1,2-Diacyl-sn-glycerol dioctadec-11-enoyl  (cytosol)

212. diacylglycerol kinase (n-C18:1), EC 2.7.1.107
   ATP + 1,2-Diacyl-sn-glycerol dioctadec-11-enoyl → ADP + 1,2-dioctadec-11-enoyl-sn-glycerol 3-phosphate  (cytosol)

213. Phosphatidate phosphatase (n-C14:1), EC 3.1.3.4
   H2O + 1,2-ditetradec-7-enoyl-sn-glycerol 3-phosphate → Phosphate + H+ + 1,2-Diacyl-sn-glycerol ditetradec-7-enoyl  (cytosol)

214. diacylglycerol kinase (n-C14:1), EC 2.7.1.107
   ATP + 1,2-Diacyl-sn-glycerol ditetradec-7-enoyl → ADP + 1,2-ditetradec-7-enoyl-sn-glycerol 3-phosphate  (cytosol)

215. 1-tetradecanoyl-sn-glycerol 3-phosphate O-acyltransferase (n-C12:0), EC 2.3.1.51
   Dodecanoyl-ACP + 1-dodecanoyl-sn-glycerol 3-phosphate → ACP + 1,2-didodecanoyl-sn-glycerol 3-phosphate  (cytosol)

216. Phosphatidate phosphatase (n-C12:0), EC 3.1.3.4
   H2O + 1,2-didodecanoyl-sn-glycerol 3-phosphate → Phosphate + H+ + 1,2-Diacyl-sn-glycerol didodecanoyl  (cytosol)

217. diacylglycerol kinase (n-C12:0), EC 2.7.1.107
   ATP + 1,2-Diacyl-sn-glycerol didodecanoyl → ADP + 1,2-didodecanoyl-sn-glycerol 3-phosphate  (cytosol)

218. Lysophospholipase L1 (2-acylglycerophosphotidate, n-C12:0) (periplasm), EC 3.1.1.5
   H2O + 1-dodecanoyl-sn-glycerol 3-phosphate → H+ + Glycerol-3-phosphate + ddca  (cytosol)

219. fatty-acid-CoA ligase (dodecanoate transport via vectoral Co-A coupling), EC 6.2.1.3
   ATP + CoA + H+ + ddca → PPi + AMP + Lauroyl-CoA  (cytosol)

220. Glycerone phosphate phosphohydrolase (alkaline optimum), EC 3.1.3.1
   H2O + Glycerone-phosphate → Phosphate + H+ + Glycerone  (cytosol)

221. Dethiobiotin:sulfur sulfurtransferase, EC 2.8.1.6
   2 S + Dethiobiotin → BIOT + H2S  (cytosol)

222. Biotin:apo-[acetyl-CoA:carbondioxide ligase (ADP-forming)] ligase, EC 6.3.4.15
   ATP + H+ + BIOT + Apo-[acetyl-CoA carboxylase] → PPi + AMP + Holo-[acetyl-CoA carboxylase]  (cytosol)

223. protein N6-(octanoyl)lysine:sulfur sulfurtransferase, EC 2.8.1.8
   2 S-Adenosyl-L-methionine + 2 H2S + Protein N6-(octanoyl)lysine → 2 L-Methionine + 2 5'-Deoxyadenosine + Protein N6-(lipoyl)lysine  (cytosol)

224. Formate acetyltransferase-glycine, EC 1.97.1.4
   S-Adenosyl-L-methionine + Dihydroflavodoxin + [Formate C-acetyltransferase]-glycine ⇌ L-Methionine + 5'-Deoxyadenosine + Flavodoxin semiquinone + [Formate C-acetyltransferase]-glycin-2-yl radical  (cytosol)

225. L-methionine:thioredoxin-disulfide S-oxidoreductase, EC 1.8.4.11, 1.8.4.13
   H2O + L-Methionine + trdox ⇌ trdrd + L-Methionine (S)-S-oxide  (cytosol)

226. APSPTi, EC 1.8.4.10
   APS + trdrd → AMP + Sulfite + trdox  (cytosol)

227. peptide-L-methionine:thioredoxin-disulfide S-oxidoreductase, EC 1.8.4.11
   H2O + trdox + Peptide-L-methionine ⇌ trdrd + Peptide-L-methionine (S)-S-oxide  (cytosol)

228. cysteine synthase (Thiosulfate), EC 4.2.99.8, 2.5.1.47, 2.5.1.49
   H2S2O3 + O-Acetyl-L-serine + trdrd → Acetate + Sulfite + L-Cysteine + trdox  (cytosol)

229. O-Succinyl-L-homoserine succinate-lyase (adding cysteine), EC 2.5.1.48, 4.2.99.9
   Succinate + Cystathionine ⇌ L-Cysteine + O-Succinyl-L-homoserine  (cytosol)

230. peptide-methionine:thioredoxin-disulfide S-oxidoreductase, EC 1.8.4.12
   H2O + trdox + Peptide-L-methionine ⇌ trdrd + Peptide-L-methionine (R)-S-oxide  (cytosol)

231. 2'-Deoxyribonucleoside diphosphate:oxidized-thioredoxin, EC 1.17.4.1
   trdrd + Ribonucleoside diphosphate → H2O + 2'-Deoxyribonucleoside diphosphate + trdox  (cytosol)

232. 2'-Deoxyribonucleoside triphosphate:oxydized-thioredoxin, EC 1.17.4.2
   Ribonucleoside triphosphate + trdrd → H2O + 2'-Deoxyribonucleoside triphosphate + trdox  (cytosol)

233. sn-Glycero-3-phospho-1-inositol glycerophosphohydrolase, EC 3.1.4.44, 3.1.4.46
   H2O + sn-glycero-3-Phospho-1-inositol → Glycerol-3-phosphate + L-Inositol  (cytosol)

234. Phenol sulfate sulfohydrolase, EC 3.1.6.1
   H2O + Arylsulfate → Sulfate + H+ + Phenol  (cytosol)

235. S-(5-deoxy-D-ribos-5-yl)-L-homocysteine homocysteine-lyase, EC 4.4.1.21
   H2O + S-Ribosylhomocysteine → D-Ribose + Homocysteine  (cytosol)

236. Cellobiose 2-epimerase, EC 5.1.3.11
   CELB ⇌ D-Glucosyl-D-mannose  (cytosol)

237. alpha-D-Glucosiduronate glucuronohydrolase, EC 3.2.1.139
   H2O + alpha-D-Glucuronoside → Alcohol + Glucuronate  (cytosol)

238. Bilirubin beta-diglucuronide glucuronosohydrolase, EC 1.-.-.-, 3.2.1.31
   2 H2O + 6 H+ + Bilirubin-bisglucuronoside + Donor ⇌ 2 Glucuronate + D-Urobilinogen + Oxidized donor  (cytosol)

239. Lactose 6-phosphate galactohydrolase, EC 3.2.1.23
   H2O + Lactose-6-phosphate → Phosphate + H+ + LACT  (cytosol)

240. Lactose galactohydrolase, EC 3.2.1.108, 3.2.1.23
   H2O + LACT → D-Glucose + Galactose  (cytosol)

241. xylose isomerase, EC 5.3.1.5
   D-Glucose ⇌ D-Fructose  (cytosol)

242. ATP:D-fructose 6-phosphotransferase, EC 2.7.1.1, 2.7.1.4
   ATP + D-Fructose → ADP + D-fructose-6-phosphate  (cytosol)

243. Amylomaltase (maltohexaose), EC 2.4.1.25
   Maltose + Maltohexaose ⇌ D-Glucose + Maltoheptaose  (cytosol)

244. Glucokinase, EC 2.7.1.2
   ATP + D-Glucose → ADP + beta-D-Glucose 6-phosphate  (cytosol)

245. beta-glucosidase (methyl-alpha-D-glucoside), EC 3.2.1.21
   H2O + alpha-Methyl-D-glucoside ⇌ D-Glucose + Methanol  (cytosol)

246. beta-glucosidase, EC 3.2.1.21
   H2O + beta-Methylglucoside ⇌ D-Glucose + Methanol  (cytosol)

247. Protein-L-glutamate-O4-methyl-ester acylhydrolase, EC 3.1.1.61
   H2O + Protein glutamate methyl ester ⇌ H+ + Methanol + Protein glutamate  (cytosol)

248. S-Adenosyl-L-methionine:protein-L-glutamate O-methyltransferase, EC 2.1.1.80
   S-Adenosyl-L-methionine + Protein glutamate → S-Adenosyl-homocysteine + Protein glutamate methyl ester  (cytosol)

249. D-Galactose:oxygen 6-oxidoreductase, EC 1.1.3.9
   O2 + Galactose → H2O2 + D-galacto-Hexodialdose  (cytosol)

250. aldose-1-epimerase, EC 5.1.3.3
   beta D-Galactose ⇌ Galactose  (cytosol)

251. butanoate:NAD+ delta2-oxidoreductase, EC 1.3.1.31
   NADH + H+ + 2-Butenoate → NAD + Butyrate  (cytosol)

252. N-Acyl-O-acetylneuraminate O-acetylesterase, EC 3.1.1.53
   H2O + N-Acetyl-O-acetylneuraminate → Acetate + H+ + Neu5Ac  (cytosol)

253. Pyrimidine-5'-nucleotide phosphoribo(deoxyribo)hydrolase, EC 3.2.2.10
   H2O + Pyrimidine 5'-nucleotide → 3 H+ + ribose-5-phosphate + Pyrimidine  (cytosol)

254. D-Sedoheptulose-7-phosphate:thiamin diphosphate, EC 2.2.1.1
   TPP + Sedoheptulose7-phosphate ⇌ ribose-5-phosphate + 2-(1,2-Dihydroxyethyl)-TPP  (cytosol)

255. D-xylulose-5-phosphate:thiamin diphosphate, EC 2.2.1.1, 2.2.1.3
   TPP + D-Xylulose5-phosphate ⇌ Glyceraldehyde3-phosphate + 2-(1,2-Dihydroxyethyl)-TPP  (cytosol)

256. Purine nucleoside:orthophosphate ribosyltransferase, EC 2.4.2.1
   Phosphate + H+ + Nebularine ⇌ Purine + Ribose 1-phosphate  (cytosol)

257. Shikimate:NADP+ 5-oxidoreductase, EC 1.1.1.25
   NADPH + H+ + 5-Dehydroshikimate → NADP + Shikimate  (cytosol)

258. 5alpha-cholestan-3-one:NADP+ delta7-oxidoreductase, EC 1.3.1.22
   NADPH + H+ + Cholestenone → NADP + 5alpha-Cholestan-3-one  (cytosol)

259. 2-Acyl-sn-glycero-3-phosphocholine acylhydrolase, EC 3.1.1.5
   H2O + 3-Lysolecithin → Carboxylic acid + H+ + Glycerophosphocholine  (cytosol)

260. (R)-10-Hydroxystearate 10-hydro-lyase, EC 4.2.1.53
   H2O + Oleate → (R)-10-Hydroxystearate  (cytosol)

261. D-O-Phosphoserine phosphohydrolase, EC 3.1.3.3
   H2O + D-O-Phosphoserine → Phosphate + H+ + D-Serine  (cytosol)

262. dTDPglucose 4-epimerase, EC 5.1.3.2
   dTDPglucose ⇌ dTDP-galactose  (cytosol)

263. Galactosylglycerol galactohydrolase, EC 3.2.1.23
   H2O + Galactosylglycerol → Glycerol + Galactose  (cytosol)

264. (S,S)-Butane-2,3-diol:NAD+ oxidoreductase, EC 1.1.1.76
   NAD + (S,S)-2,3-Butanediol ⇌ NADH + H+ + (S)-Acetoin  (cytosol)

265. Digalactosylceramide galactohydrolase, EC 3.2.1.22
   H2O + Digalactosylceramide → Galactose + Cerebroside  (cytosol)

266. L-Glutaminyl-peptide gamma-gluramyltransferase (cyclizing), EC 2.3.2.5
   H+ + L-Glutaminyl-peptide → NH3 + 5-Oxoprolyl-peptide  (cytosol)

267. N-Acetylmuramoyl-Ala amidohydrolase, EC 3.5.1.28
   H2O + N-Acetylmuramoyl-Ala ⇌ L-Alanine + N-Acetyl-D-muramoate  (cytosol)

268. g-glutamyltransferase, EC 2.3.2.2
   L-Alanine + GSH ⇌ Cys-Gly + 5-L-Glutamyl-L-alanine  (cytosol)

269. N-Acetylmuramoyl-Ala amidohydrolase, EC 3.5.1.28
   H2O + N-Acetylmuramoyl-Ala ⇌ L-Alanine + N-Acetylmuramate  (cytosol)

270. O-Succinylbenzoyl-CoA 1,4-dihydroxy-2-naphthoate-lyase, EC 4.1.3.36
   Succinylbenzoyl-CoA → CoA + 1-4-Dihydroxy-2-naphthoate  (cytosol)

271. Trihexosylceramide N-acetylhexosaminohydrolase, EC 3.2.1.52
   H2O + Globoside → N-Acetyl-D-chondrosamine + Trihexosylceramide  (cytosol)

272. 3-Phospho-D-erythronate hydro-lyase, EC 4.2.1.11
   3-Phospho-D-erythronate ⇌ H2O + Phosphoenol-4-deoxy-3-tetrulosonate  (cytosol)

273. Androstan-3alpha,17beta-diol:NAD+ oxidoreductase, EC 1.1.1.53
   NADH + H+ + Androstanolone → NAD + Androstan-3alpha,17beta-diol  (cytosol)

274. 1-(1-Alkenyl)-sn-glycero-3-phosphocholine acylhydrolase, EC 3.1.1.5
   H2O + 1-Alkenylglycerophosphocholine → H+ + Glycerophosphocholine + Alkenate  (cytosol)

275. rxn03129, EC 1.3.99.-
   FADH2 + 3alpha,7alpha-Dihydroxy-5beta-cholest-24-enoyl-CoA → FAD + 3alpha,7alpha-Dihydroxy-5beta-cholestanoyl-CoA  (cytosol)

276. rxn03148, EC 1.3.99.-
   FADH2 + 3alpha,7alpha,12alpha-Trihydroxy-5beta-cholest-24-enoyl-CoA → FAD + 3alpha,7alpha,12alpha-Trihydroxy-5beta-cholestanoyl-CoA  (cytosol)

277. ATP:L-methione S-adenosyltransferase, EC 2.5.1.6
   H2O + ATP + Selenomethionine ⇌ Phosphate + PPi + Se-Adenosylselenomethionine  (cytosol)

278. dTDP-6-deoxy-L-mannose:NADP+ 4-oxidoreductase, EC 1.1.1.133
   NADPH + H+ + GDP-4-oxo-L-rhamnose → NADP + GDP-L-rhamnose  (cytosol)

279. rxn03282, EC 1.1.1.1
   NAD + 5beta-Cholestane-3alpha,7alpha,26-triol ⇌ NADH + H+ + 3alpha,7alpha-Dihydroxy-5beta-cholestan-26-al  (cytosol)

280. Bilirubin beta-diglucuronide glucuronosohydrolase, EC 3.2.1.31
   2 H2O + 4 H+ + Bilirubin-bisglucuronoside → 2 Glucuronate + D-Urobilinogen  (cytosol)

281. Undecaprenyl-diphospho-N-acetylmuramoyl-(N-acetylglucosamine)-, EC 6.3.1.2
   ATP + NH3 + Undecaprenyl-diphospho-N-acetylmuramoyl--N-acetylglucosamine-L-ala-D-glu-meso-2-6-diaminopimeloyl-D-ala-D-ala → ADP + Phosphate + H+ + Undecaprenyl-diphospho-N-acetylmuramoyl-(N-acetylglucosamine)-L-alanyl-D-glutaminyl-meso-2,6-diaminopimeloyl-D-alanyl-D-alanine  (cytosol)

282. Gal-beta1->3GalNAc-beta1->4Gal-beta1->4Glc-beta1->1'Cer, EC 3.2.1.23
   H2O + GA1 → Galactose + GA2  (cytosol)

283. beta-D-Galactosyl-1,4-beta-D-glucosylceramide, EC 3.2.1.52
   H2O + GA2 → N-Acetyl-D-chondrosamine + LacCer  (cytosol)

284. Acylneuraminyl hydrolase, EC 3.2.1.18
   H2O + GQ1 → Neu5Ac + GT1b  (cytosol)

285. rxn03467, EC 3.2.1.18
   H2O + GT1b → Neu5Ac + GD1b  (cytosol)

286. rxn03548, EC 1.1.1.1
   trans-3-Chloro-2-propene-1-ol → 2 H+ + 3-Chloroallyl aldehyde  (cytosol)

287. rxn03549, EC 1.1.1.1
   cis-3-Chloro-2-propene-1-ol → 2 H+ + 3-Chloroallyl aldehyde  (cytosol)

288. beta-D-Galactopyranosyl-(13)-N-acetyl-D-hexosamine:phosphate, EC 2.4.1.211
   Phosphate + H+ + Lacto-N-biose ⇌ N-Acetyl-D-glucosamine + D-Galactose 1-phosphate  (cytosol)

289. ATP:N-acetyl-D-glucosamine 1-phosphotransferase, EC 2.7.1.162
   ATP + N-Acetyl-D-glucosamine ⇌ ADP + N-Acetyl-D-glucosamine1-phosphate  (cytosol)

290. N-acetyl-D-glucosamine 1-phosphatase (periplasm), EC 3.1.3.10
   H2O + N-Acetyl-D-glucosamine1-phosphate → Phosphate + H+ + N-Acetyl-D-glucosamine  (cytosol)

291. D-galactose 1-phosphatase, EC 3.1.3.10
   H2O + D-Galactose 1-phosphate → Phosphate + H+ + Galactose  (cytosol)

292. trans-hexaprenyltranstransferase, EC 2.5.1.30
   Isopentenyldiphosphate + all-trans-Hexaprenyl diphosphate → PPi + all-trans-Heptaprenyl diphosphate  (cytosol)

293. (R)-2-Hydroxyacid:NADP+ oxidoreductase, EC 1.1.1.272
   NADP + (S)-3-Sulfolactate ⇌ NADPH + H+ + 3-Sulfopyruvate  (cytosol)

294. S-adenosyl-L-methionine:(E)-prop-1-ene-1,2,3-tricarboxylate, EC 2.1.1.144
   S-Adenosyl-L-methionine + trans-Aconitate → S-Adenosyl-homocysteine + (E)-3-(Methoxycarbonyl)pent-2-enedioate  (cytosol)

295. rxn04866, EC 1.1.1.271
   NADPH + H+ + GDP-4-keto-6-L-deoxygalactose → NADP + GDP-L-fucose  (cytosol)

296. di-trans,poly-cis-decaprenyl-diphosphate:isopentenyl-diphosphate, EC 2.5.1.31
   Isopentenyldiphosphate + all trans Decaprenyl diphosphate → PPi + Bactoprenyl diphosphate  (cytosol)

297. murein polymerizing transglycosylase 2 (three linked units)
   Undecaprenyl-diphospho-N-acetylmuramoyl--N-acetylglucosamine-L-ala-D-glu-meso-2-6-diaminopimeloyl-D-ala-D-ala + two linked disacharide pentapeptide murein units (uncrosslinked, middle of chain) ⇌ Bactoprenyl diphosphate + three linked disacharide pentapeptide murein units (uncrosslinked, middle of chain)  (cytosol)

298. murein crosslinking transpeptidase 1A:(A2pm->D-ala) (periplasm)
   three linked disacharide pentapeptide murein units (uncrosslinked, middle of chain) ⇌ 2 D-Alanine + three disacharide linked murein units (pentapeptide crosslinked tetrapeptide (A2pm->D-ala) tetrapeptide corsslinked tetrapeptide (A2pm->D-ala)) (middle of chain)  (cytosol)

299. murein D,D-carboxypeptidase (murein5px4p) (periplasm), EC 3.4.16.4
   H2O + two disacharide linked murein units, pentapeptide crosslinked tetrapeptide (A2pm->D-ala) (middle of chain) ⇌ D-Alanine + two disacharide linked murein units, tetrapeptide corsslinked tetrapeptide (A2pm->D-ala) (middle of chain)  (cytosol)

300. murein D,D-carboxypeptidase (murein5px4px4p) (periplasm), EC 3.4.16.4
   H2O + three disacharide linked murein units (pentapeptide crosslinked tetrapeptide (A2pm->D-ala) tetrapeptide corsslinked tetrapeptide (A2pm->D-ala)) (middle of chain) ⇌ D-Alanine + three disacharide linked murein units (tetrapeptide crosslinked tetrapeptide (A2pm->D-ala) & tetrapeptide corsslinked tetrapeptide (A2pm->D-ala)) (middle of chain)  (cytosol)

301. murein D,D-carboxypeptidase (murein5p5p) (periplasm), EC 3.4.16.4
   H2O + two linked disacharide pentapeptide murein units (uncrosslinked, middle of chain) ⇌ D-Alanine + two linked disacharide pentapeptide and tetrapeptide murein units (uncrosslinked, middle of chain)  (cytosol)

302. murein D,D-carboxypeptidase (murein5p4p) (periplasm), EC 3.4.16.4
   H2O + two linked disacharide pentapeptide and tetrapeptide murein units (uncrosslinked, middle of chain) ⇌ D-Alanine + two linked disacharide tetrapeptide murein units (uncrosslinked, middle of chain)  (cytosol)

303. murein D,D-carboxypeptidase (murein5p3p) (periplasm), EC 3.4.16.4
   H2O + two linked disacharide pentapeptide and tripeptide murein units (uncrosslinked, middle of chain) ⇌ D-Alanine + two linked disacharide tetrapeptide and tripeptide murein units (uncrosslinked, middle of chain)  (cytosol)

304. murein L,D-carboxypeptidase (murein4p4p) (periplasm), EC 3.4.17.13
   H2O + two linked disacharide tetrapeptide murein units (uncrosslinked, middle of chain) ⇌ D-Alanine + two linked disacharide tetrapeptide and tripeptide murein units (uncrosslinked, middle of chain)  (cytosol)

305. murein L,D-carboxypeptidase (murein4p3p) (periplasm), EC 3.4.17.13
   H2O + two linked disacharide tetrapeptide and tripeptide murein units (uncrosslinked, middle of chain) ⇌ D-Alanine + two linked disacharide tripeptide murein units (uncrosslinked, middle of chain)  (cytosol)

306. murein D,D-endopeptidase (murein5px4p) (periplasm)
   H2O + two disacharide linked murein units, pentapeptide crosslinked tetrapeptide (A2pm->D-ala) (middle of chain) ⇌ two linked disacharide pentapeptide and tetrapeptide murein units (uncrosslinked, middle of chain)  (cytosol)

307. 5'-ribonucleotide phosphohydrolase, EC 3.1.3.5
   H2O + 5'-Ribonucleotide → Phosphate + H+ + Ribonucleoside  (cytosol)

308. KAS1, EC 2.3.1.41
   10 NADPH + 14 H+ + 5 Malonyl-CoA + Isobutyryl-CoA → 4 H2O + 10 NADP + 6 CoA + 5 CO2 + fa1  (cytosol)

309. FACOAL140(ISO), EC 6.2.1.3
   ATP + CoA + H+ + fa1 → PPi + AMP + fa1coa  (cytosol)

310. fatty-acid--CoA ligase (Iso-C14:0), EC 6.2.1.3
   ATP + CoA + H+ + fa1 → PPi + AMP + Iso-C14:0 CoA  (cytosol)

311. KAS11, EC 2.3.1.41
   12 NADPH + 17 H+ + 6 Malonyl-CoA + Isovaleryl-CoA → 5 H2O + 12 NADP + 7 CoA + 6 CO2 + fa11  (cytosol)

312. FACOAL170(ISO), EC 6.2.1.3
   ATP + CoA + H+ + fa11 → PPi + AMP + fa11coa  (cytosol)

313. fatty-acid--CoA ligase (Iso-C17:0), EC 6.2.1.3
   ATP + CoA + H+ + fa11 → PPi + AMP + Iso-C17:0 CoA  (cytosol)

314. KAS12, EC 2.3.1.41
   12 NADPH + 17 H+ + 6 Malonyl-CoA + 2-Methylbutyryl-CoA → 5 H2O + 12 NADP + 7 CoA + 6 CO2 + fa12  (cytosol)

315. FACOAL170(anteiso), EC 6.2.1.3
   ATP + CoA + H+ + fa12 → PPi + AMP + fa12coa  (cytosol)

316. fatty-acid--CoA ligase (anteiso-C17:0), EC 6.2.1.3
   ATP + CoA + H+ + fa12 → PPi + AMP + Anteiso-C17:0 CoA  (cytosol)

317. KAS3, EC 2.3.1.41
   10 NADPH + 14 H+ + 5 Malonyl-CoA + Isovaleryl-CoA → 4 H2O + 10 NADP + 6 CoA + 5 CO2 + fa3  (cytosol)

318. FACOAL150(ISO), EC 6.2.1.3
   ATP + CoA + H+ + fa3 → PPi + AMP + fa3coa  (cytosol)

319. fatty-acid--CoA ligase (Iso-C15:0), EC 6.2.1.3
   ATP + CoA + H+ + fa3 → PPi + AMP + Iso-C15:0 CoA  (cytosol)

320. KAS4, EC 2.3.1.41
   10 NADPH + 14 H+ + 5 Malonyl-CoA + 2-Methylbutyryl-CoA → 4 H2O + 10 NADP + 6 CoA + 5 CO2 + fa4  (cytosol)

321. FACOAL150(anteiso), EC 6.2.1.3
   ATP + CoA + H+ + fa4 → PPi + AMP + fa4coa  (cytosol)

322. fatty-acid--CoA ligase (anteiso-C15:0), EC 6.2.1.3
   ATP + CoA + H+ + fa4 → PPi + AMP + Anteiso-C15:0 CoA  (cytosol)

323. KAS6, EC 2.3.1.41
   12 NADPH + 17 H+ + 6 Malonyl-CoA + Isobutyryl-CoA → 5 H2O + 12 NADP + 7 CoA + 6 CO2 + fa6  (cytosol)

324. FACOAL160(ISO), EC 6.2.1.3
   ATP + CoA + H+ + fa6 → PPi + AMP + fa6coa  (cytosol)